2-deoxy-D-ribose 1-phosphate degradation in Arthrobacter pityocampae

Class: Carbohydrate degradation. Proteins placed by automatic annotation (unreviewed entries).

Sub-pathway: D-glyceraldehyde 3-phosphate and acetaldehyde from 2-deoxy-alpha-D-ribose 1-phosphate
Step 2 of 2: deoxyribose-phosphate aldolase (EC 4.1.2.4). Genes: deoC (C4K88_07730, A0A2S5IYD6)
  2-deoxy-D-ribose 5-phosphate = D-glyceraldehyde 3-phosphate + acetaldehyde [RHEA:12821]
